Pyruvate metabolism - Trematomus bernacchii (emerald rockcod)
KEGG pathway tben00620
Organism: Trematomus bernacchii (emerald rockcod) (Eukaryotes > Animals > Fishes > other Teleostei)
Genes are placed on KEGG's reference pathway by orthology. The organism may not use every step.
Class: Metabolism > Carbohydrate metabolism

Pyruvate oxidation, pyruvate => acetyl-CoA (module M00307, complete in this genome):
Step 1: Pyruvate + Thiamin diphosphate => 2-(alpha-Hydroxyethyl)thiamine diphosphate. Pyruvate + Thiamin diphosphate <=> 2-(alpha-Hydroxyethyl)thiamine diphosphate + CO2 (R00014, EC 1.2.4.1). Catalysed by pyruvate dehydrogenase E1 component subunit alpha: pdha1a (117490290), pdha1b (117494360); pyruvate dehydrogenase E1 component subunit beta: pdhb (117497886).
Step 2: 2-(alpha-Hydroxyethyl)thiamine diphosphate + Enzyme N6-(lipoyl)lysine <=> [Dihydrolipoyllysine-residue acetyltransferase] S-acetyldihydrolipoyllysine + Thiamin diphosphate (R03270, EC 1.2.4.1). Catalysed by pyruvate dehydrogenase E1 component subunit alpha: pdha1a, pdha1b; pyruvate dehydrogenase E1 component subunit beta: pdhb.
Step 3: [Dihydrolipoyllysine-residue acetyltransferase] S-acetyldihydrolipoyllysine <=> Acetyl-CoA + Enzyme N6-(dihydrolipoyl)lysine. Acetyl-CoA + Enzyme N6-(dihydrolipoyl)lysine <=> CoA + [Dihydrolipoyllysine-residue acetyltransferase] S-acetyldihydrolipoyllysine (R02569, EC 2.3.1.12). Catalysed by pyruvate dehydrogenase E2 component (dihydrolipoyllysine-residue acetyltransferase): dlat (117490408).
Alternative to steps 1-3: Pyruvate => Acetyl-CoA. Pyruvate + CoA + NAD+ <=> Acetyl-CoA + CO2 + NADH + H+ (R00209, EC 1.2.1.104). Catalysed by pyruvate dehydrogenase E1 component subunit alpha: pdha1a, pdha1b; pyruvate dehydrogenase E1 component subunit beta: pdhb; dihydrolipoyl dehydrogenase: dldh (117479815); pyruvate dehydrogenase E2 component (dihydrolipoyllysine-residue acetyltransferase): dlat.
Step 4: Enzyme N6-(dihydrolipoyl)lysine <=> Enzyme N6-(lipoyl)lysine. Enzyme N6-(dihydrolipoyl)lysine + NAD+ <=> Enzyme N6-(lipoyl)lysine + NADH + H+ (R07618, EC 1.8.1.4). Catalysed by dihydrolipoyl dehydrogenase: dldh.

Further reactions:
(S)-Malate <=> Pyruvate + CO2. (S)-Malate + NADP+ <=> Pyruvate + CO2 + NADPH + H+ (R00216, EC 1.1.1.40). Catalysed by malate dehydrogenase (oxaloacetate-decarboxylating)(NADP+): me1 (117480615), me3 (117481169).
Oxaloacetate <=> (S)-Malate. (S)-Malate + NAD+ <=> Oxaloacetate + NADH + H+ (R00342, EC 1.1.1.37). Catalysed by malate dehydrogenase: mdh1ab (117487269); malate dehydrogenase: mdh2 (117480160).
Phosphoenolpyruvate => Pyruvate. ATP + Pyruvate <=> ADP + Phosphoenolpyruvate (R00200, EC 2.7.1.40). Catalysed by pyruvate kinase: pklr (117480171), pkma (117482635), pkmb (117491893).
Acetyl phosphate => Acetate. Acetyl phosphate + H2O <=> Acetate + Orthophosphate (R00317, EC 3.6.1.7). Catalysed by acylphosphatase: acyp1 (117471029), acyp2 (117487239).
Acetate <=> Acetyl adenylate. ATP + Acetate <=> Diphosphate + Acetyl adenylate (R00316, EC 6.2.1.1). Catalysed by acetyl-CoA synthetase: acss2 (117483551), acss1 (117492632), acss2l (117500263).
Acetyl adenylate <=> Acetyl-CoA. Acetyl adenylate + CoA <=> AMP + Acetyl-CoA (R00236, EC 6.2.1.1). Catalysed by acetyl-CoA synthetase: acss2, acss1, acss2l.
Acetyl-CoA => Acetoacetyl-CoA. 2 Acetyl-CoA <=> CoA + Acetoacetyl-CoA (R00238, EC 2.3.1.9). Catalysed by acetyl-CoA C-acetyltransferase: acat1 (117469644), acat2 (117492538).
(S)-Malate <=> Pyruvate. (S)-Malate + NAD+ <=> Pyruvate + CO2 + NADH + H+ (R00214, EC 1.1.1.38). Catalysed by malate dehydrogenase (oxaloacetate-decarboxylating): me2 (117472830).
Pyruvate => Oxaloacetate. ATP + Pyruvate + HCO3- <=> ADP + Orthophosphate + Oxaloacetate (R00344, EC 6.4.1.1). Catalysed by pyruvate carboxylase: pcxb (117487853).
Acetyl-CoA => Malonyl-CoA. ATP + Acetyl-CoA + HCO3- <=> ADP + Orthophosphate + Malonyl-CoA (R00742, EC 6.4.1.2). Catalysed by acetyl-CoA carboxylase / biotin carboxylase 2: acacb (117476000); acetyl-CoA carboxylase / biotin carboxylase 1: acaca (117500297).
(R)-Lactate => Pyruvate. (R)-Lactate + 2 Ferricytochrome c <=> Pyruvate + 2 Ferrocytochrome c + 2 H+ (R00197, EC 1.1.2.4). Catalysed by D-lactate dehydrogenase (cytochrome): ldhd (117475796).
Phosphoenolpyruvate => Pyruvate. Nucleoside triphosphate + Pyruvate <=> NDP + Phosphoenolpyruvate (R02320, EC 2.7.1.40). Catalysed by pyruvate kinase: pklr, pkma, pkmb.
Oxaloacetate <=> Phosphoenolpyruvate. GTP + Oxaloacetate <=> GDP + Phosphoenolpyruvate + CO2 (R00431, EC 4.1.1.32). Catalysed by phosphoenolpyruvate carboxykinase (GTP): pck2 (117483957), pck1 (117493974).
Oxaloacetate <=> Phosphoenolpyruvate. ITP + Oxaloacetate <=> IDP + Phosphoenolpyruvate + CO2 (R00726, EC 4.1.1.32). Catalysed by phosphoenolpyruvate carboxykinase (GTP): pck2, pck1.
(S)-Malate <=> Fumarate. (S)-Malate <=> Fumarate + H2O (R01082, EC 4.2.1.2). Catalysed by fumarate hydratase, class II: fh (117495614).
(S)-Lactate <=> Pyruvate. (S)-Lactate + NAD+ <=> Pyruvate + NADH + H+ (R00703, EC 1.1.1.27). Catalysed by L-lactate dehydrogenase: ldhba (117483255), ldha (117491622), ldhbb (117494970).
Ethanol <=> Acetaldehyde. Ethanol + NADP+ <=> Acetaldehyde + NADPH + H+ (R00746, EC 1.1.1.2). Catalysed by alcohol dehydrogenase (NADP+): akr1a1a (117476059), akr1a1b (117490997).
Acetaldehyde <=> Acetate. Acetaldehyde + NAD+ + H2O <=> Acetate + NADH + H+ (R00710, EC 1.2.1.3). Catalysed by aldehyde dehydrogenase (NAD+): 117468703, 117468704, 117470728, aldh16a1 (117479085), aldh3a2b (117490492); aldehyde dehydrogenase family 9 member A1: aldh9a1b (117488682), aldh9a1a.1 (117491002); aldehyde dehydrogenase family 7 member A1: aldh7a1 (117495587).
Ethanol <=> Acetaldehyde. Ethanol + NAD+ <=> Acetaldehyde + NADH + H+ (R00754, EC 1.1.1.1). Catalysed by S-(hydroxymethyl)glutathione dehydrogenase / alcohol dehydrogenase: 117486626, 117486635, 117486675, 117486676, 117486678, 117486679, 117486680, 117486681, 117486752, 117491028, 117491042.
(R)-S-Lactoylglutathione => (R)-Lactate. (R)-S-Lactoylglutathione + H2O <=> Glutathione + (R)-Lactate (R01736, EC 3.1.2.6). Catalysed by hydroxyacylglutathione hydrolase: hagh (117492830).
(R)-Lactaldehyde <=> Methylglyoxal. (R)-Lactaldehyde + NAD+ <=> Methylglyoxal + NADH + H+ (R02527, EC 1.1.1.79). Catalysed by glyoxylate/hydroxypyruvate reductase: grhprb (117474539), grhpra (117485534).
(R)-S-Lactoylglutathione <=> Methylglyoxal. (R)-S-Lactoylglutathione <=> Glutathione + Methylglyoxal (R02530, EC 4.4.1.5). Catalysed by lactoylglutathione lyase: glo1 (117472264), 117486376.

Modules complete in this genome:
Pyruvate oxidation, pyruvate => acetyl-CoA (M00307)
